Exchange and demand reactions in Candidatus Kinetoplastidibacterium crithidiae TCC036E
Subsystem of KBase model GCF_000340825.1, a genome-scale metabolic model of Candidatus Kinetoplastidibacterium crithidiae TCC036E. It holds 25 reactions.

Boundary reactions, extracellular space, leaves the system: CO2; L-Arginine; N2; Ornithine; L-Lysine; L-Glutamate; PPi.

Boundary reactions, extracellular space, both ways: Co2+; Mg; Cl-; Mn2+; Zn2+; fe3; D-Glucose; NH3; Na+; Phosphate; Ca2+; K+; O2; H+; H2O; Cu2+; Sulfate.

Boundary reactions, cytosol, leaves the system: Biomass.